# Biotin metabolism - Micromonospora cathayae
KEGG pathway mcay00780
Organism: Micromonospora cathayae (Prokaryotes > Bacteria > Actinomycetota > Micromonospora)
Projected from a reference pathway through KEGG orthologs, so not all of it need apply to this organism.
Only part of this genome's gene assignments is listed here.
Class: Metabolism > Metabolism of cofactors and vitamins

[Reactions]
* 7,8-Diaminononanoate => Dethiobiotin. ATP + 7,8-Diaminononanoate + CO2 <=> ADP + Orthophosphate + Dethiobiotin (R03182, EC 6.3.3.3). Catalysed by dethiobiotin synthetase: bioD (PVK37_15385).
* Dethiobiotin => Biotin. Dethiobiotin + Sulfur donor + 2 S-Adenosyl-L-methionine + 2 e- + 2 H+ <=> Biotin + 2 L-Methionine + 2 5'-Deoxyadenosine (R01078, EC 2.8.1.6). Catalysed by biotin synthase: bioB (PVK37_15375).
* 8-Amino-7-(carboxyamino)nonanoate => Dethiobiotin. 8-Amino-7-(carboxyamino)nonanoate + ATP <=> Dethiobiotin + ADP + Orthophosphate (R12934, EC 6.3.3.3). Catalysed by dethiobiotin synthetase: bioD.

[Modules complete in this genome]
* Biotin biosynthesis, pimeloyl-ACP/CoA => biotin (M00123)
